A KEGG organism pathway
Organism: Reinekea forsetii (Prokaryotes > Bacteria > other Gammaproteobacteria > Reinekea)
The steps and any description are KEGG's general ones. This genome's genes are matched to them by orthology.

Reaction sequence 1 (genes listed for only part of it):
(1) D-Erythrose 4-phosphate <=> 4-Phospho-D-erythronate. Reaction R01825. No gene is listed for this step.
(2) 4-Phospho-D-erythronate <=> 2-Oxo-3-hydroxy-4-phosphobutanoate. 4-Phospho-D-erythronate + NAD+ <=> 2-Oxo-3-hydroxy-4-phosphobutanoate + NADH + H+ (R04210, EC 1.1.1.290). Catalysed by erythronate-4-phosphate dehydrogenase: pdxB (REIFOR_01058).
(3) 2-Oxo-3-hydroxy-4-phosphobutanoate <=> O-Phospho-4-hydroxy-L-threonine. O-Phospho-4-hydroxy-L-threonine + 2-Oxoglutarate <=> 2-Oxo-3-hydroxy-4-phosphobutanoate + L-Glutamate (R05085, EC 2.6.1.52). Catalysed by phosphoserine aminotransferase: REIFOR_00925.
(4) O-Phospho-4-hydroxy-L-threonine => 2-Amino-3-oxo-4-phosphonooxybutyrate. O-Phospho-4-hydroxy-L-threonine + NAD+ <=> 2-Amino-3-oxo-4-phosphonooxybutyrate + NADH + H+ (R05681, EC 1.1.1.262). Catalysed by 4-hydroxythreonine-4-phosphate dehydrogenase: pdxA (REIFOR_00449).
(5) 2-Amino-3-oxo-4-phosphonooxybutyrate => 3-Amino-2-oxopropyl phosphate. 2-Amino-3-oxo-4-phosphonooxybutyrate <=> 3-Amino-2-oxopropyl phosphate + CO2 (R07406, EC 1.1.1.262). Catalysed by 4-hydroxythreonine-4-phosphate dehydrogenase: pdxA.
(6) 3-Amino-2-oxopropyl phosphate => Pyridoxine phosphate. 3-Amino-2-oxopropyl phosphate + 1-Deoxy-D-xylulose 5-phosphate <=> Pyridoxine phosphate + Orthophosphate + 2 H2O (R05838, EC 2.6.99.2). Catalysed by pyridoxine 5-phosphate synthase: REIFOR_03324.
(7) Pyridoxine phosphate => Pyridoxal phosphate. Pyridoxine phosphate + Oxygen <=> Hydrogen peroxide + Pyridoxal phosphate (R00278, EC 1.4.3.5). Catalysed by pyridoxamine 5'-phosphate oxidase: REIFOR_03298.

Further reactions:
- O-Phospho-4-hydroxy-L-threonine => 4-Hydroxy-L-threonine. O-Phospho-4-hydroxy-L-threonine + H2O <=> 4-Hydroxy-L-threonine + Orthophosphate (R05086, EC 4.2.3.1). Catalysed by threonine synthase: REIFOR_02200.
- Pyridoxine <=> Pyridoxal. Pyridoxine + Oxygen <=> Pyridoxal + Hydrogen peroxide (R01711, EC 1.4.3.5). Catalysed by pyridoxamine 5'-phosphate oxidase: REIFOR_03298.
- Pyridoxamine phosphate => Pyridoxal phosphate. Pyridoxamine phosphate + H2O + Oxygen <=> Pyridoxal phosphate + Ammonia + Hydrogen peroxide (R00277, EC 1.4.3.5). Catalysed by pyridoxamine 5'-phosphate oxidase: REIFOR_03298.
- Pyridoxamine <=> Pyridoxal. Pyridoxamine + H2O + Oxygen <=> Pyridoxal + Ammonia + Hydrogen peroxide (R01710, EC 1.4.3.5). Catalysed by pyridoxamine 5'-phosphate oxidase: REIFOR_03298.

Name of this pathway: Vitamin B6 metabolism - Reinekea forsetii
KEGG pathway rfo00750
Class: Metabolism > Metabolism of cofactors and vitamins
